Organism: Nocardioides soli. Proteins placed by automatic annotation (unreviewed entries).

Sub-pathway: NH(3) and pyruvate from L-alanine
Step 1 of 1: alanine dehydrogenase (EC 1.4.1.1). Genes: FHU40_004317 (A0A7W4Z481)
  L-alanine + NAD(+) + H2O = pyruvate + NH4(+) + NADH + H(+) [RHEA:18405]

Pathway: L-alanine degradation via dehydrogenase pathway (amino-acid degradation) in Nocardioides soli.
